Target: Knstrn
Organism: Rattus norvegicus (translated from human by orthology)
Evidence: text mining, prediction, high-throughput screens or automatic expansion of pathway diagrams; not curated as such by hand
Identifier: Q6AXN6
Protein name: Small kinetochore-associated protein

Text-mined or predicted regulation:
- Gsk3b acts on Knstrn [REACH, RLIMS-P, Sparser; PMID 27982129, 35201967]
- Transcription factors without a cited paper, each regulates transcription of Knstrn: A6JL60, Yy1 [ENCODE-proximal]; E2f2 [ARACNe-GTEx, RegNetwork, TRED, DoRothEA confidence D]; E2f4, Ets1 [PAZAR, DoRothEA confidence D]
- Phosphorylation at Ser232 by Gsk3b [REACH, RLIMS-P; PMID 27982129]
- Phosphorylation at Ser237 by Gsk3b [REACH; PMID 27982129]